A KEGG organism pathway
Organism: Mucilaginibacter aureus (Prokaryotes > Bacteria > Bacteroidota > Mucilaginibacter)
Genes are placed on KEGG's reference pathway by orthology. The organism may not use every step.
Only part of this genome's gene assignments is listed here.

Genes
  ffs (ACFGVR_13235): signal recognition particle 4.5S RNA [K01983]
  secE (ACFGVR_11395): preprotein translocase subunit SecE [K03073]
  secG (ACFGVR_02100): preprotein translocase subunit SecG [K03075]
  secY (ACFGVR_00400): preprotein translocase subunit SecY [K03076]
  ftsY (ACFGVR_10745): fused signal recognition particle receptor [K03110]
  yajC (ACFGVR_16565): preprotein translocase subunit YajC [K03210]

This pathway is Protein export - Mucilaginibacter aureus.
KEGG pathway maue03060
Class: Genetic Information Processing > Folding, sorting and degradation
